Organism: Cercospora zeae-maydis SCOH1-5. Proteins placed by automatic annotation (unreviewed entries).

Sub-pathway: D-ribose 5-phosphate from beta-D-ribopyranose
Step 2 of 2: ribokinase (EC 2.7.1.15). Genes: CERZMDRAFT_121352 (A0A6A6FF57)
  D-ribose + ATP = D-ribose 5-phosphate + ADP + H(+) [RHEA:13697]

Pathway: D-ribose degradation (carbohydrate metabolism) in Cercospora zeae-maydis SCOH1-5.
